Bacillus thuringiensis T0137
============================

Carbohydrate-active enzymes of this genome, by CAZy family (locus or protein name [GenBank protein]).
Taxonomy ID: 1428
Lineage: cellular organisms; Bacteria; Bacillati; Bacillota; Bacilli; Caryophanales; Bacillaceae; Bacillus; Bacillus cereus group
Glycoside Hydrolases (GH) in 34 proteins; GlycosylTransferases (GT) in 50 proteins; Carbohydrate Esterases (CE) in 14 proteins; Auxiliary Activitys (AA) in 3 proteins; Carbohydrate-Binding Modules (CBM) in 24 proteins

GH4 (1): EWW47_26505 [QBC59519.1]
GH5 (1): EWW47_17540 [QBC59917.1]
GH8 (1): EWW47_13435 [QBC57106.1]
GH13 (5): EWW47_20560 [QBC58415.1]; EWW47_02260 [QBC55073.1]; EWW47_17245 (AmyS) [QBC57790.1]; EWW47_06055 [QBC55740.1]; EWW47_03365 (TreC) [QBC55265.1]
GH18 (1): EWW47_18845 [QBC58090.1]
GH18+CBM2 (1): EWW47_02335 [QBC55088.1]
GH18+CBM5 (1): EWW47_30805 [QBP17406.1]
GH18+CE4+GT2 (1): EWW47_16990 [QBC57743.1]
GH23 (5): EWW47_18710 [QBC58064.1]; EWW47_08575 [QBC56215.1]; EWW47_12225 [QBC56894.1]; EWW47_30425 [QBP17338.1]; EWW47_30130 [QBP17289.1]
GH25 (4): EWW47_14180 [QBC57241.1]; EWW47_11400 [QBC56738.1]; EWW47_19270 [QBC58169.1]; EWW47_18615 [QBC58045.1]
GH73 (2): EWW47_04640 [QBC55485.1]; EWW47_12330 [QBC56912.1]
GH113 (1): EWW47_16245 [QBC57606.1]
GH126 (1): EWW47_26580 [QBC59534.1]
GH170 (3): EWW47_04390 [QBC55436.1]; EWW47_04215 [QBC55401.1]; EWW47_04245 [QBC55407.1]
GHnc (1): EWW47_09810 [QBC56442.1]
GT1 (5): EWW47_12945 [QBC57019.1]; EWW47_14055 [QBC57218.1]; EWW47_10320 [QBC56538.1]; EWW47_13610 (fragment) [QBC57137.1]; EWW47_13615 (fragment) [QBC59895.1]
GT2 (11): EWW47_17445 [QBC57827.1]; EWW47_17440 [QBC57826.1]; EWW47_08675 [QBC56234.1]; EWW47_06360 [QBC55794.1]; EWW47_08210 [QBC56147.1]; EWW47_11185 [QBC56700.1]; EWW47_27735 [QBC59757.1]; EWW47_27720 [QBC59754.1]; EWW47_26810 [QBC59580.1]; EWW47_26655 [QBC59549.1]; EWW47_27705 [QBC59751.1]
GT2+GT2 (3): EWW47_09670 [QBC56416.1]; EWW47_02640 [QBC59844.1]; EWW47_02655 [QBC59845.1]
GT4 (5): EWW47_07930 (BshA) [QBC56095.1]; EWW47_08215 [QBC56148.1]; EWW47_27675 [QBC59745.1]; EWW47_24290 [QBC59129.1]; EWW47_26815 [QBC59581.1]
GT5 (1): EWW47_24910 [QBC59247.1]
GT26 (2): EWW47_14410 [QBC57283.1]; EWW47_27670 [QBC59744.1]
GT28 (4): EWW47_02675 [QBC55150.1]; EWW47_18980 [QBC58116.1]; EWW47_21840 [QBC58657.1]; EWW47_20025 (MurG) [QBC59933.1]
GT35 (1): EWW47_24905 [QBC59246.1]
GT51 (7): EWW47_02930 [QBC55180.1]; EWW47_11460 [QBC56748.1]; EWW47_08000 [QBC56109.1]; EWW47_07530 [QBC56019.1]; EWW47_05655 [QBC55666.1]; EWW47_27440 [QBC59700.1]; EWW47_31105 [QBP17452.1]
GT102 (1): EWW47_11190 [QBC56701.1]
GT119 (6): EWW47_20030 (SpovE) [QBC58313.1]; EWW47_20220 [QBC58349.1]; EWW47_31320 [QBP17488.1]; EWW47_21300 [QBC58556.1]; EWW47_30125 [QBP17288.1]; EWW47_06355 [QBC55793.1]
GT121 (1): EWW47_08205 [QBC56146.1]
GTnc (1): EWW47_17410 (PseG) [QBC57820.1]
GTnc+GTnc (1): EWW47_17495 [QBC57837.1]
CE4 (11): EWW47_09160 [QBC56324.1]; EWW47_19500 [QBC58210.1]; EWW47_09820 [QBC56444.1]; EWW47_18310 (PdaB) [QBC57989.1]; EWW47_15805 [QBC57529.1]; EWW47_12355 [QBC56916.1]; EWW47_09770 [QBC56435.1]; EWW47_14720 [QBC57339.1]; EWW47_00880 (PdaB) [QBC54853.1]; EWW47_02535 (PdaA) [QBC55127.1]; EWW47_26475 [QBC59514.1]
CE9 (1): EWW47_20770 (NagA) [QBC59938.1]
CE14 (1): EWW47_07925 (Bshb1) [QBC56094.1]
AA10 (1): EWW47_14210 [QBC57245.1]
AA10+CBM5 (2): EWW47_14050 [QBC57217.1]; EWW47_17460 [QBC57830.1]
CBM5 (4): EWW47_30110 (fragment) [QBP17566.1]; EWW47_31055 [QBP17444.1]; EWW47_30680 [QBP17384.1]; EWW47_31785 [QBP17565.1]
CBM13 (2): EWW47_30345 [QBP17324.1]; EWW47_28795 [QBP17040.1]
CBM13+CBM13 (1): EWW47_28405 [QBP16977.1]
CBM34+GH13 (1): EWW47_20555 [QBC58414.1]
CBM41+CBM48+GH13 (1): EWW47_13715 (PulA) [QBC57157.1]
CBM48+GH13 (1): EWW47_24925 [QBC59250.1]
CBM50 (4): EWW47_07650 [QBC56042.1]; EWW47_07685 [QBC56048.1]; EWW47_22870 (SpoviD) [QBC58859.1]; EWW47_22705 (ExsA) [QBC58826.1]
CBM50+CBM50 (1): EWW47_19055 [QBC58130.1]
CBM50+CBM50+GH18 (1): EWW47_18265 [QBC57980.1]
CBM68+CBM48+GH13 (1): EWW47_24015 (PulA) [QBC59075.1]
CBM92 (1): EWW47_17530 [QBC57844.1]